Gut microbiome atlas model msp_1305: Glycine, serine and threonine metabolism
Organism: unclassified Lachnoclostridium (metagenomic species pangenome msp_1305)
12 reactions.
The model file names no subsystems; reactions are grouped by the subsystem or pathway that their identifiers have in BiGG, VMH, KEGG or MetaCyc, so a group may be only a fragment of its pathway.

reaction | equation | compartment | EC | gene rule | PMID
rxn00165: L-serine ammonia-lyase | L-Serine → NH3 + Pyruvate | cytosol | 4.2.1.13, 4.3.1.15, 4.3.1.17, 4.3.1.19 | - | -
rxn00274: Succinyl-CoA:glycine C-succinyl-transferase(decarboxylating) | CoA + L-2-Amino-acetoacetate → Acetyl-CoA + Glycine | cytosol | 2.3.1.29, 2.3.1.37 | - | -
rxn00275: Glycine:2-oxoglutarate aminotransferase | 2-Oxoglutarate + Glycine ⇌ L-Glutamate + Glyoxalate | cytosol | 2.6.1.4 | - | -
rxn04786: L-2,4-diaminobutyrate:2-oxoglutarate 4-aminotransferase | L-Glutamate + L-Aspartate4-semialdehyde ⇌ 2-Oxoglutarate + L-2,4-Diaminobutyrate | cytosol | 2.6.1.76 | - | -
rxn07465: L-2,4-diaminobutanoate carboxy-lyase | H+ + L-2,4-Diaminobutyrate → CO2 + 1,3-Propanediamine | cytosol | 4.1.1.86 | - | -
rxn06377: glycine:lipoylprotein oxidoreductase (decarboxylating and | Glycine + H+ + Lipoylprotein → CO2 + S-Aminomethyldihydrolipoylprotein | cytosol | 1.4.4.2 | - | -
rxn00337: ATP:L-aspartate 4-phosphotransferase | ATP + L-Aspartate + H+ ⇌ ADP + 4-Phospho-L-aspartate | cytosol | 2.7.2.4 | - | -
rxn01643: L-Aspartate-4-semialdehyde:NADP+ oxidoreductase (phosphorylating) | NADP + Phosphate + L-Aspartate4-semialdehyde ⇌ NADPH + 4-Phospho-L-aspartate | cytosol | 1.2.1.11 | - | -
rxn00742: L-Cystathionine Lysteine-lyase (deaminating) | H2O + Cystathionine ⇌ NH3 + L-Cysteine + 2-Oxobutyrate | cytosol | 4.4.1.1 | - | -
rxn01068: L-Threonine:NAD+ oxidoreductase | NADH + H+ + L-2-Amino-acetoacetate → NAD + L-Threonine | cytosol | 1.1.1.103 | - | -
rxn01069: O-Phospho-L-homoserine phospho-lyase (adding water) | H2O + O-Phospho-L-homoserine → Phosphate + H+ + L-Threonine | cytosol | 4.2.3.1, 4.2.99.2 | - | -
rxn01101: 3-Phospho-D-glycerate:NAD+ 2-oxidoreductase | NADH + H+ + 3-Phosphonooxypyruvate → NAD + 3-Phosphoglycerate | cytosol | 1.1.1.95 | - | -